L-lysine biosynthesis via AAA pathway in Hymenobacter sedentarius

Class: Amino-acid biosynthesis. Proteins placed by automatic annotation (unreviewed entries).

Sub-pathway: L-lysine from L-alpha-aminoadipate (fungal route)
Step 3 of 3: saccharopine dehydrogenase (NAD(+), L-lysine-forming) (EC 1.5.1.7). Genes: AUC43_06260 (A0A0U4AMB0)
  L-saccharopine + NAD(+) + H2O = L-lysine + 2-oxoglutarate + NADH + H(+) [RHEA:12440]
